Pathway: Nucleocytoplasmic transport - Bombus impatiens (common eastern bumble bee)
KEGG pathway bim03013
Organism: Bombus impatiens (common eastern bumble bee) (Eukaryotes > Animals > Insects > Hymenoptera)
The steps and any description are KEGG's general ones. This genome's genes are matched to them by orthology.
Class: Genetic Information Processing > Translation

[Genes]
- 100743264: aladin-like isoform X1 [K14320]
- Gle1 (100743951): nucleoporin GLE1 [K18723]
- Dbp80 (100748539): DEAD-box helicase Dbp80 [K18655; EC 5.6.2.7]
- Rae1 (100743305): mRNA export factor [K14298]
- Nup98-96 (100748370): nuclear pore complex protein Nup98-Nup96 isoform X2 [K14297]
- Nup214 (100748493): nuclear pore complex protein Nup214 [K14317]
- mbo (100747672): nuclear pore complex protein Nup88 [K14318]
- 100740739: RANBP2-like and GRIP domain-containing protein 5/6 isoform X1 [K12172; EC 2.3.2.-]
- RanGAP (100742124): ran GTPase-activating protein 1 [K14319]
- lwr (105680548): SUMO-conjugating enzyme UBC9-B [K10577]
- 100745989: small ubiquitin-related modifier [K12160]
- Sumo (100749795): small ubiquitin-related modifier 3 [K12160]
- Nup160 (100747661): nuclear pore complex protein Nup160 homolog [K14303]
- Nup75 (100744592): nuclear pore complex protein Nup85 [K14304]
- Sec13 (100746611): protein SEC13 homolog [K14004]
- Nup107 (100742550): nuclear pore complex protein Nup107 isoform X1 [K14301]
- Nup133 (100743937): nuclear pore complex protein Nup133 [K14300]
- Nup44A (100750131): nucleoporin SEH1 isoform X1 [K14299]
- 105680516: nucleoporin Nup43 isoform X1 [K14305]
- Nup37 (100746323): nucleoporin Nup37 [K14302]
- Elys (100742374): protein ELYS isoform X1 [K25129]
- Nup62 (100743677): nuclear pore glycoprotein p62 [K14306]
- Nup58 (100741756): nucleoporin p58/p45 isoform X1 [K14307]
- Nup54 (100749719): nuclear pore complex protein Nup54 isoform X1 [K14308]
- Nup205 (105680195): nuclear pore complex protein Nup205 isoform X1 [K14310]
- Nup188 (100741985): nucleoporin NUP188 homolog [K14311]
- Nup154 (100747775): nuclear pore complex protein Nup154 [K14312]
- 105680205: nuclear pore complex protein Nup93-like [K14309]
- 105680734: nucleoporin NUP53 [K14313]
- Ndc1 (100742615): nucleoporin NDC1 [K14315]
- Gp210 (100749692): nuclear pore membrane glycoprotein 210 isoform X1 [K14314]
- Kr-h2 (100744714): Krueppel homolog 2 isoform X2 [K20724]
- Mgtor (100748365): nucleoprotein TPR [K09291]
- Nup50 (100748625): nuclear pore complex protein Nup50 isoform X2 [K14295]
- 100741936: nuclear pore complex protein Nup153 isoform X1 [K14296]
- Pen (100742165): importin subunit alpha [K15043]
- Kap-alpha3 (100743992): importin subunit alpha-3 isoform X2 [K23583]
- Kap-alpha1 (100748941): importin subunit alpha-7 [K15042]
- Fs(2)Ket (100742081): importin subunit beta-1 isoform X1 [K14293]
- Tnpo (100745326): transportin-1 isoform X1 [K18752]
- Tnpo-SR (100741332): transportin-3 isoform X1 [K15436]
- 100740364: importin-4 [K20221]
- Karybeta3 (100749728): importin-5 [K20222]
- msk (100749594): importin-7 [K20223]
- Ipo9 (100750152): importin-9 isoform X1 [K20224]
- Impbeta11 (100748448): importin-11 isoform X1 [K25201]
- cdm (100742857): importin-13 [K25202]
- Snup (100746855): snurportin-1 [K13151]
- emb (100746142): exportin-1 [K14290]
- Cse1 (100740159): exportin-2 [K18423]
- Ranbp21 (100746438): exportin-5 [K14289]
- ebo (100747002): exportin-6-A isoform X2 [K25204]
- Ranbp16 (100744353): exportin-7 isoform X2 [K18460]
- Ran (100747095): GTP-binding nuclear protein Ran [K07936]
- EF1a-F2 (100642189): elongation factor 1-alpha [K03231]
- Ef-1a-f1 (100743441): elongation factor 1-alpha [K03231]
- Phax (100745660): LOW QUALITY PROTEIN: phosphorylated adapter RNA export protein [K14291]
- Cbp80 (100743502): nuclear cap-binding protein subunit 1 [K12882]
- Cbp20 (100740035): nuclear cap-binding protein subunit 2 isoform X3 [K12883]
- Nmd3 (100748267): 60S ribosomal export protein NMD3 [K07562]
- tsu (100749899): RNA-binding protein 8A [K12876]
- mago (100743614): protein mago nashi homolog [K12877]
- btz (100741894): protein CASC3 isoform X1 [K14323]
- 100744177: eukaryotic initiation factor 4A-III [K13025; EC 5.6.2.7]
- Acn (100740403): apoptotic chromatin condensation inducer in the nucleus isoform X1 [K12875]
- Bin1 (100740357): histone deacetylase complex subunit SAP18 isoform X1 [K14324]
- 100745820: RNA-binding protein with serine-rich domain 1-A [K14325]
- Pnn (100745566): pinin [K13114]
- Ref1 (100749627): THO complex subunit 4 [K12881]
- Upf1 (100746177): regulator of nonsense transcripts 1 [K14326; EC 5.6.2.5, 5.6.2.3]
- Upf2 (100748969): regulator of nonsense transcripts 2 [K14327]
- Upf3 (100743974): regulator of nonsense transcripts 3A [K14328]
- 100747776: nuclear RNA export factor 1 [K14284]
- 100748905: nuclear RNA export factor 1-like [K14284]
- 105680989: nuclear RNA export factor 2-like [K14284]
- Nxt1 (100741620): NTF2-related export protein [K14285]
- Hel25E (100748363): ATP-dependent RNA helicase WM6 [K12812; EC 5.6.2.7]
- Srrm1 (100741990): serine/arginine repetitive matrix protein 1 isoform X1 [K13171]
- Pym (100747786): partner of Y14 and mago [K14294]
- Hpr1 (100740929): THO complex subunit 1 isoform X2 [K12878]
- tho2 (100743356): THO complex subunit 2 isoform X1 [K12879]
- thoc5 (100744704): THO complex subunit 5 homolog [K13174]
- thoc6 (100742387): THO complex subunit 6 homolog [K13175]
- thoc7 (100742944): THO complex subunit 7 homolog [K13176]
- tex (100740125): THO complex subunit 3 [K12880]
